Organism: Planobispora rosea. Proteins placed by automatic annotation (unreviewed entries).

Sub-pathway: 2,5-dioxopentanoate from D-glucarate
Step 2 of 2: 5-dehydro-4-deoxyglucarate dehydratase (EC 4.2.1.41). Genes: Pro02_55760 (A0A8J3WFB9)
  5-dehydro-4-deoxy-D-glucarate + H(+) = 2,5-dioxopentanoate + CO2 + H2O [RHEA:24608]

Pathway: D-glucarate degradation (carbohydrate acid metabolism) in Planobispora rosea.
